Cell division > cytokinesis > endoplasmic reticulum (ER) reorganisation > regulatory E3 ubiquitin protein ligase (LUNAPARK)
Lotus japonicus, MapMan bin assignment (MapMan store resource 543)

Identifier: 13.4.5.3
Parent bin: Cell division > cytokinesis > endoplasmic reticulum (ER) reorganisation

Genes assigned to this bin (2):
- lotjagi5g1v0064300
- lotjagi1g1v0392500
